Ribosome 30S subunit in Jonesia denitrificans DSM 20603

Genome GCF_000024065.1 (Actinomycetota); 20 of 21 orthologous groups present.

- RpsA, Ribosomal protein S1 (COG0539): JDEN_RS06200 (WP_015771513.1, 488 aa)
- RpsB, Ribosomal protein S2 (COG0052): JDEN_RS05030 (WP_015771288.1, 283 aa)
- RpsC, Ribosomal protein S3 (COG0092): JDEN_RS02975 (WP_015770885.1, 271 aa)
- RpsD, Ribosomal protein S4 or related protein (COG0522): JDEN_RS06820 (WP_015771638.1, 208 aa)
- RpsE, Ribosomal protein S5 (COG0098): JDEN_RS03030 (WP_015770896.1, 218 aa)
- RpsF, Ribosomal protein S6 (COG0360): JDEN_RS12670 (WP_015772768.1, 95 aa)
- RpsG, Ribosomal protein S7 (COG0049): JDEN_RS02925 (WP_015770876.1, 156 aa)
- RpsH, Ribosomal protein S8 (COG0096): JDEN_RS03015 (WP_015770893.1, 132 aa)
- RpsI, Ribosomal protein S9 (COG0103): JDEN_RS03105 (WP_015770910.1, 163 aa)
- RpsJ, Ribosomal protein S10 (COG0051): JDEN_RS02940 (WP_012867945.1, 102 aa)
- RpsK, Ribosomal protein S11 (COG0100): JDEN_RS03070 (WP_015770904.1, 135 aa)
- RpsL, Ribosomal protein S12 (COG0048): JDEN_RS02920 (WP_015770875.1, 124 aa)
- RpsM, Ribosomal protein S13 (COG0099): JDEN_RS03065 (WP_015770903.1, 124 aa)
- RpsN, Ribosomal protein S14 (COG0199): JDEN_RS00350 (WP_012805850.1, 100 aa), JDEN_RS03010 (WP_015770892.1, 61 aa)
- RpsO, Ribosomal protein S15P/S13E (COG0184): JDEN_RS05135 (WP_015771308.1, 89 aa)
- RpsP, Ribosomal protein S16 (COG0228): JDEN_RS04935 (WP_015771269.1, 136 aa)
- RpsQ, Ribosomal protein S17 (COG0186): JDEN_RS02990 (WP_015770888.1, 90 aa)
- RpsR, Ribosomal protein S18 (COG0238): JDEN_RS12660 (WP_015772766.1, 78 aa)
- RpsS, Ribosomal protein S19 (COG0185): JDEN_RS02965 (WP_015770883.1, 93 aa)
- RpsT, Ribosomal protein S20 (COG0268): JDEN_RS07835 (WP_015771832.1, 86 aa)
Not found in this genome: RpsU (COG0828)
